EMBL GEMs Scytonema tolypothrichoides VB 61278: Citric Acid Cycle
Organism: Scytonema tolypothrichoides VB 61278
6 reactions and 7 genes.
The model file names no subsystems; reactions are grouped by the subsystem or pathway that their identifiers have in BiGG, VMH, KEGG or MetaCyc, so a group may be only a fragment of its pathway.

1. Fumarase (FUM), EC 4.2.1.2
   Fumarate + H2O <=> L-Malate  (cytosol)

2. Malate dehydrogenase (MDH), EC 1.1.1.37
   L-Malate + NAD+ <=> H+ + NADH + Oxaloacetate  (cytosol)
   Genes: WP_048869209.1 or WP_048870922.1

3. Citrate synthase (CS), EC 2.3.3.3
   Acetyl-CoA + H2O + Oxaloacetate => Citrate + CoA + H+  (cytosol)
   Genes: WP_048869038.1

4. Aconitase (ACONT), EC 4.2.1.3
   Citrate <=> Isocitrate  (cytosol)
   Genes: WP_048868175.1

5. Isocitrate dehydrogenase (NADP) (ICDHyr), EC 1.1.1.42
   Isocitrate + NADP+ <=> 2-Oxoglutarate + CO2 + NADPH  (cytosol)
   Genes: WP_048869961.1

6. Succinyl-CoA synthetase (ADP-forming) (SUCOAS), EC 6.2.1.5
   ATP + CoA + Succinate <=> ADP + Phosphate + Succinyl-CoA  (cytosol)
   Genes: WP_048866297.1 and WP_048866298.1